Organism: Hymenobacter qilianensis. Proteins placed by automatic annotation (unreviewed entries).

Sub-pathway: dimethylallyl diphosphate from (2E)-4-hydroxy-3-methylbutenyl diphosphate
Step 1 of 1: 4-hydroxy-3-methylbut-2-enyl diphosphate reductase (EC 1.17.7.4). Genes: ispH (H9L05_03140, A0A7H0GWU1)
  dimethylallyl diphosphate + 2 oxidized [2Fe-2S]-[ferredoxin] + H2O = (2E)-4-hydroxy-3-methylbut-2-enyl diphosphate + 2 reduced [2Fe-2S]-[ferredoxin] + 2 H(+) [RHEA:24825]
  isopentenyl diphosphate + 2 oxidized [2Fe-2S]-[ferredoxin] + H2O = (2E)-4-hydroxy-3-methylbut-2-enyl diphosphate + 2 reduced [2Fe-2S]-[ferredoxin] + 2 H(+) [RHEA:24488]

Pathway: dimethylallyl diphosphate biosynthesis (isoprenoid biosynthesis) in Hymenobacter qilianensis.
